Purine nucleoside salvage in Tilletiaria anomala UBC 951

Class: Purine metabolism. Proteins placed by automatic annotation (unreviewed entries).

Other members. Genes: K437DRAFT_147657 (A0A066VYR2)
